Pathway: Folate biosynthesis - Ruegeria sp. THAF33
KEGG pathway rut00790
Organism: Ruegeria sp. THAF33 (Prokaryotes > Bacteria > Alphaproteobacteria > Ruegeria)
Projected from a reference pathway through KEGG orthologs, so not all of it need apply to this organism.
Class: Metabolism > Metabolism of cofactors and vitamins

## Molybdenum cofactor biosynthesis, GTP => molybdenum cofactor (module M00880, complete in this genome)
(1) GTP => (8S)-3',8-Cyclo-7,8-dihydroguanosine 5'-triphosphate. GTP + S-Adenosyl-L-methionine + Reduced acceptor <=> (8S)-3',8-Cyclo-7,8-dihydroguanosine 5'-triphosphate + 5'-Deoxyadenosine + L-Methionine + Acceptor (R09394, EC 4.1.99.22). Catalysed by GTP 3',8-cyclase: moaA2 (FIU92_11110).
(2) (8S)-3',8-Cyclo-7,8-dihydroguanosine 5'-triphosphate => Precursor Z. (8S)-3',8-Cyclo-7,8-dihydroguanosine 5'-triphosphate + H2O <=> Precursor Z + Diphosphate (R11372, EC 4.6.1.17). Catalysed by cyclic pyranopterin monophosphate synthase: moaC (FIU92_08265).
(3) Precursor Z => Molybdopterin. Precursor Z + 2 Thiocarboxy-[sulfur-carrier protein] <=> Molybdopterin + 2 Sulfur-carrier protein (R09395, EC 2.8.1.12). Catalysed by molybdopterin synthase catalytic subunit: moaE (FIU92_00785).
(4) Molybdopterin => Adenylated molybdopterin. ATP + Molybdopterin <=> Diphosphate + Adenylated molybdopterin (R09726, EC 2.7.7.75). Catalysed by molybdopterin adenylyltransferase: moaB (FIU92_00980).
(5) Adenylated molybdopterin => Molybdoenzyme molybdenum cofactor. Adenylated molybdopterin + Molybdate <=> Molybdoenzyme molybdenum cofactor + AMP + H2O (R09735, EC 2.10.1.1). Catalysed by molybdopterin molybdotransferase: moeA2 (FIU92_08270), moeA3 (FIU92_19485), moeA1 (FIU92_01080).

## Tetrahydrofolate biosynthesis, GTP => THF (module M00126, partly present)
(1) GTP => Formamidopyrimidine nucleoside triphosphate. GTP + H2O <=> Formamidopyrimidine nucleoside triphosphate (R00428, EC 3.5.4.16). Catalysed by GTP cyclohydrolase IB: folE2 (FIU92_05575).
(2) Formamidopyrimidine nucleoside triphosphate => 2,5-Diaminopyrimidine nucleoside triphosphate. Formamidopyrimidine nucleoside triphosphate + H2O <=> 2,5-Diaminopyrimidine nucleoside triphosphate + Formate (R05046, EC 3.5.4.16). Catalysed by GTP cyclohydrolase IB: folE2.
(3) 2,5-Diaminopyrimidine nucleoside triphosphate <=> 2,5-Diamino-6-(5'-triphosphoryl-3',4'-trihydroxy-2'-oxopentyl)-amino-4-oxopyrimidine (R05048, EC 3.5.4.16). Catalysed by GTP cyclohydrolase IB: folE2.
(4) 2,5-Diamino-6-(5'-triphosphoryl-3',4'-trihydroxy-2'-oxopentyl)-amino-4-oxopyrimidine => 7,8-Dihydroneopterin 3'-triphosphate. 7,8-Dihydroneopterin 3'-triphosphate + H2O <=> 2,5-Diamino-6-(5'-triphosphoryl-3',4'-trihydroxy-2'-oxopentyl)-amino-4-oxopyrimidine (R04639, EC 3.5.4.16). Catalysed by GTP cyclohydrolase IB: folE2.
(5) 7,8-Dihydroneopterin 3'-triphosphate => Dihydroneopterin phosphate. Reaction R04638. No gene is listed for this step.
(6) Dihydroneopterin phosphate => 7,8-Dihydroneopterin. Reaction R04621. No gene is listed for this step.
(7) 7,8-Dihydroneopterin => 6-(Hydroxymethyl)-7,8-dihydropterin. 7,8-Dihydroneopterin <=> Glycolaldehyde + 6-(Hydroxymethyl)-7,8-dihydropterin (R03504, EC 4.1.2.25). Catalysed by 7,8-dihydroneopterin aldolase/epimerase/oxygenase: FIU92_05640.
(8) 6-(Hydroxymethyl)-7,8-dihydropterin => 6-Hydroxymethyl-7,8-dihydropterin diphosphate. ATP + 6-(Hydroxymethyl)-7,8-dihydropterin <=> AMP + 6-Hydroxymethyl-7,8-dihydropterin diphosphate (R03503, EC 2.7.6.3). Catalysed by 2-amino-4-hydroxy-6-hydroxymethyldihydropteridine diphosphokinase: folK (FIU92_02685).
(9) From the product of step 7: 6-(Hydroxymethyl)-7,8-dihydropterin => Dihydropteroate. 6-(Hydroxymethyl)-7,8-dihydropterin + 4-Aminobenzoate <=> Dihydropteroate + H2O (R03066, EC 2.5.1.15). Catalysed by dihydropteroate synthase: folP (FIU92_05645).
(10) From the product of step 8: 6-Hydroxymethyl-7,8-dihydropterin diphosphate => Dihydropteroate. 6-Hydroxymethyl-7,8-dihydropterin diphosphate + 4-Aminobenzoate <=> Diphosphate + Dihydropteroate (R03067, EC 2.5.1.15). Catalysed by dihydropteroate synthase: folP.
(11) Dihydropteroate => Dihydrofolate. ATP + Dihydropteroate + L-Glutamate <=> ADP + Orthophosphate + Dihydrofolate (R02237, EC 6.3.2.12, 6.3.2.17). Catalysed by dihydrofolate synthase / folylpolyglutamate synthase: folC (FIU92_18755).
(12) Dihydrofolate <=> Tetrahydrofolate. Reaction R00936 or R00939. No gene is listed for this step.

## Further reactions
GTP => 2,5-Diamino-6-(5-phospho-D-ribosylamino)pyrimidin-4(3H)-one. GTP + 4 H2O <=> Formate + 2,5-Diamino-6-(5-phospho-D-ribosylamino)pyrimidin-4(3H)-one + 2 Orthophosphate (R00425, EC 3.5.4.25). Catalysed by GTP cyclohydrolase II: ribA (FIU92_14590); 3,4-dihydroxy 2-butanone 4-phosphate synthase / GTP cyclohydrolase II: ribBA (FIU92_05310).
7,8-Dihydroneopterin => 7,8-Dihydroxanthopterin. 7,8-Dihydroneopterin + Oxygen <=> 7,8-Dihydroxanthopterin + Formate + Glycolaldehyde (R11037, EC 1.13.11.81). Catalysed by 7,8-dihydroneopterin aldolase/epimerase/oxygenase: FIU92_05640.
7,8-Dihydroneopterin <=> 7,8-Dihydromonapterin (R11073, EC 5.1.99.8). Catalysed by 7,8-dihydroneopterin aldolase/epimerase/oxygenase: FIU92_05640.
Tetrahydrofolate <=> THF-L-glutamate. ATP + Tetrahydrofolate + L-Glutamate <=> ADP + Orthophosphate + THF-L-glutamate (R00942, EC 6.3.2.17). Catalysed by dihydrofolate synthase / folylpolyglutamate synthase: folC.
4a-Hydroxytetrahydrobiopterin => Dihydrobiopterin. 4a-Hydroxytetrahydrobiopterin <=> Dihydrobiopterin + H2O (R04734, EC 4.2.1.96). Catalysed by 4a-hydroxytetrahydrobiopterin dehydratase: phhB (FIU92_15390).
Molybdoenzyme molybdenum cofactor => Guanylyl molybdenum cofactor. Molybdoenzyme molybdenum cofactor + GTP <=> Guanylyl molybdenum cofactor + Diphosphate (R11581, EC 2.7.7.77). Catalysed by molybdenum cofactor guanylyltransferase: mobA1 (FIU92_01070).
Molybdoenzyme molybdenum cofactor => Cytidylyl molybdenum cofactor. Molybdoenzyme molybdenum cofactor + CTP <=> Cytidylyl molybdenum cofactor + Diphosphate (R11582, EC 2.7.7.76). Catalysed by molybdenum cofactor cytidylyltransferase: FIU92_06750, FIU92_06375.
Chorismate => 4-Amino-4-deoxychorismate. Chorismate + L-Glutamine <=> 4-Amino-4-deoxychorismate + L-Glutamate (R01716, EC 2.6.1.85). Catalysed by para-aminobenzoate synthetase component I: pabB (FIU92_12860).
4-Amino-4-deoxychorismate => 4-Aminobenzoate. 4-Amino-4-deoxychorismate <=> 4-Aminobenzoate + Pyruvate (R05553, EC 4.1.3.38). Catalysed by 4-amino-4-deoxychorismate lyase: ilvE2 (FIU92_12855).
THF-polyglutamate <=> THF-polyglutamate. ATP + THF-polyglutamate(n) + L-Glutamate <=> ADP + Orthophosphate + THF-polyglutamate(n+1) (R04241, EC 6.3.2.17). Catalysed by dihydrofolate synthase / folylpolyglutamate synthase: folC.

## Modules complete in this genome
Molybdenum cofactor biosynthesis, GTP => molybdenum cofactor (M00880)
